# Cellular respiration > oxidative phosphorylation > ATP synthase complex > assembly > chaperone (ATP11)

Organism: Asparagus officinalis
Source: MapMan bin assignment (PLAZA 5.0)

Genes assigned to this bin (6):
evm.TU.AsparagusV1_01.2602.V1.1 evm.TU.AsparagusV1_01.3060.V1.1 evm.TU.AsparagusV1_Unassigned.1199.V1.1 evm.TU.AsparagusV1_01.1964.V1.1 evm.TU.AsparagusV1_10.685.V1.1 evm.TU.AsparagusV1_Unassigned.604.V1.1

Identifier: 2.4.6.3.2
Parent bin: Cellular respiration > oxidative phosphorylation > ATP synthase complex > assembly
